A KEGG organism pathway
Organism: Streptomyces ferrugineus (Prokaryotes > Bacteria > Actinomycetota > Streptomyces)
Genes are placed on KEGG's reference pathway by orthology. The organism may not use every step.
Only part of this genome's gene assignments is listed here.

Reactions
  1-Acyl-sn-glycerol 3-phosphate => Phosphatidate. Phosphatidate + CoA <=> 1-Acyl-sn-glycerol 3-phosphate + Acyl-CoA (R02241, EC 2.3.1.51). Catalysed by 1-acyl-sn-glycerol-3-phosphate acyltransferase: IM697_11260, IM697_13590, IM697_14780, IM697_16895.
  1,2-Diacyl-sn-glycerol => Triacylglycerol. Triacylglycerol + CoA <=> 1,2-Diacyl-sn-glycerol + Acyl-CoA (R02251, EC 2.3.1.20). Catalysed by wax synthase / diacylglycerol O-acyltransferase: IM697_03340, IM697_03355, IM697_16620, IM697_27325.
  sn-Glycerol 3-phosphate => Glycerol. sn-Glycerol 3-phosphate + H2O <=> Glycerol + Orthophosphate (R00841, EC 3.1.3.21). Catalysed by glycerol-1-phosphatase: IM697_13415.
  Glycerol => sn-Glycerol 3-phosphate. ATP + Glycerol <=> ADP + sn-Glycerol 3-phosphate (R00847, EC 2.7.1.30). Catalysed by glycerol kinase: glpK (IM697_14265), glpK (IM697_15780), glpK (IM697_27620).
  Digalactosyl-diacylglycerol => 1,2-Diacyl-3-beta-D-galactosyl-sn-glycerol. Digalactosyl-diacylglycerol + H2O <=> 1,2-Diacyl-3-beta-D-galactosyl-sn-glycerol + D-Galactose (R04470, EC 3.2.1.22). Catalysed by alpha-galactosidase: IM697_02045, IM697_18670, IM697_19930, IM697_19965, IM697_21170, IM697_28415.
  Glycerone => Glycerone phosphate. Phosphoenolpyruvate + Glycerone <=> Pyruvate + Glycerone phosphate (R01012, EC 2.7.1.121). Catalysed by phosphoenolpyruvate---glycerone phosphotransferase subunit DhaK: dhaK (IM697_26560); phosphoenolpyruvate---glycerone phosphotransferase subunit DhaL: dhaL (IM697_26565); phosphoenolpyruvate---glycerone phosphotransferase subunit DhaM: IM697_26570.
  D-Glyceraldehyde <=> D-Glycerate. D-Glyceraldehyde + NAD+ + H2O <=> D-Glycerate + NADH + H+ (R01752, EC 1.2.1.3). Catalysed by aldehyde dehydrogenase (NAD+): IM697_10010, IM697_13930, IM697_30590, IM697_39240, IM697_42275.
  D-Glycerate => 2-Phospho-D-glycerate. D-Glycerate + ATP <=> 2-Phospho-D-glycerate + ADP (R08572, EC 2.7.1.165). Catalysed by glycerate 2-kinase: IM697_11140, IM697_30350.
  Glycerol <=> D-Glyceraldehyde. Glycerol + NADP+ <=> D-Glyceraldehyde + NADPH + H+ (R01041, EC 1.1.1.2). Catalysed by alcohol dehydrogenase (NADP+): IM697_39090.

The pathway described above: Glycerolipid metabolism - Streptomyces ferrugineus
KEGG pathway sfeu00561
Class: Metabolism > Lipid metabolism
